Gorai.003G026100 targets
Gossypium raimondii, PlantRegMap

Method: promoter scan with the factor's binding motif, no further support

Genes with the motif in their promoter (1483):
Gorai.004G086800, Gorai.004G165800, Gorai.013G219600, Gorai.002G105300, Gorai.011G222700, Gorai.009G042800, Gorai.008G048100, Gorai.003G005600, Gorai.004G240000, Gorai.006G265100, Gorai.009G018200, Gorai.001G276800, Gorai.006G255300, Gorai.007G374800, Gorai.002G212100, Gorai.006G265200, Gorai.006G209300, Gorai.008G079500, Gorai.002G082300, Gorai.006G241500, Gorai.007G118000, Gorai.009G220900, Gorai.004G104900, Gorai.002G207300, Gorai.006G120500,
Gorai.009G436000, Gorai.004G204000, Gorai.003G026500, Gorai.001G005600, Gorai.009G393900, Gorai.001G225800, Gorai.006G109000, Gorai.003G043600, Gorai.008G206100, Gorai.010G172800, Gorai.005G059300, Gorai.001G135600, Gorai.010G141100, Gorai.002G183600, Gorai.013G044700, Gorai.013G135600, Gorai.004G145700, Gorai.012G174000, Gorai.009G174100, Gorai.012G020100, Gorai.002G090400, Gorai.007G052200, Gorai.007G058500, Gorai.012G129500, Gorai.002G256800,
Gorai.010G117200, Gorai.003G022500, Gorai.009G247300, Gorai.004G180100, Gorai.007G118900, Gorai.001G067000, Gorai.004G056600, Gorai.010G082000, Gorai.002G001500, Gorai.001G103000, Gorai.009G383800, Gorai.004G195100, Gorai.008G057900, Gorai.008G079900, Gorai.005G132200, Gorai.001G075000, Gorai.004G047700, Gorai.001G101400, Gorai.004G252000, Gorai.002G236200, Gorai.002G193500, Gorai.004G074900, Gorai.005G235900, Gorai.004G057500, Gorai.013G070000,
Gorai.013G226700, Gorai.008G291800, Gorai.004G057100, Gorai.006G226500, Gorai.003G182200, Gorai.010G206100, Gorai.006G016100, Gorai.007G187100, Gorai.008G107000, Gorai.005G202800, Gorai.013G181900, Gorai.005G044200, Gorai.013G022700, Gorai.002G117400, Gorai.001G021900, Gorai.009G324100, Gorai.004G214100, Gorai.006G095600, Gorai.009G351300, Gorai.005G257500, Gorai.007G363700, Gorai.012G003700, Gorai.003G030200, Gorai.006G183100, Gorai.010G012400,
Gorai.007G015100, Gorai.008G030200, Gorai.004G176200, Gorai.009G100300, Gorai.012G078700, Gorai.012G164400, Gorai.013G230200, Gorai.011G075300, Gorai.013G191600, Gorai.009G108900, Gorai.001G088400, Gorai.009G438900, Gorai.007G156700, Gorai.003G100600, Gorai.013G030300, Gorai.013G267200, Gorai.003G038000, Gorai.012G035800, Gorai.011G246700, Gorai.007G220300, Gorai.005G056000, Gorai.009G017600, Gorai.007G321700, Gorai.001G258100, Gorai.001G137000,
Gorai.008G174800, Gorai.008G221400, Gorai.003G154600, Gorai.008G137300, Gorai.010G130800, Gorai.008G005500, Gorai.002G259800, Gorai.011G191800, Gorai.013G232400, Gorai.008G016100, Gorai.005G119400, Gorai.008G025400, Gorai.002G113500, Gorai.013G037300, Gorai.002G223200, Gorai.010G185400, Gorai.004G034800, Gorai.004G238700, Gorai.N009200, Gorai.009G127700, Gorai.002G149100, Gorai.002G204800, Gorai.008G065200, Gorai.007G260300, Gorai.006G216700,
Gorai.001G161800, Gorai.009G344500, Gorai.004G017800, Gorai.009G032400, Gorai.010G253900, Gorai.009G093700, Gorai.007G322100, Gorai.004G202200, Gorai.010G094800, Gorai.010G203200, Gorai.010G092000, Gorai.N006100, Gorai.010G231600, Gorai.009G375200, Gorai.010G002700, Gorai.003G103300, Gorai.010G142400, Gorai.001G083900, Gorai.010G190000, Gorai.004G248200, Gorai.004G288700, Gorai.011G179100, Gorai.002G031000, Gorai.002G119600, Gorai.004G186100,
Gorai.010G243600, Gorai.001G024400, Gorai.013G136300, Gorai.006G120300, Gorai.006G171600, Gorai.006G015700, Gorai.012G143900, Gorai.008G131300, Gorai.008G088200, Gorai.005G010700, Gorai.006G209500, Gorai.007G358500, Gorai.001G023200, Gorai.001G091500, Gorai.013G080800, Gorai.004G041300, Gorai.004G106800, Gorai.003G083600, Gorai.007G360600, Gorai.006G194500, Gorai.001G153700, Gorai.004G047300, Gorai.002G244700, Gorai.012G018400, Gorai.007G242400,
Gorai.004G233300, Gorai.010G215300, Gorai.008G004800, Gorai.013G183600, Gorai.013G028900, Gorai.001G213600, Gorai.011G057000, Gorai.002G141200, Gorai.009G417800, Gorai.007G373100, Gorai.002G185300, Gorai.001G124400, Gorai.005G052400, Gorai.012G010400, Gorai.013G138900, Gorai.004G251500, Gorai.007G222700, Gorai.009G112300, Gorai.009G288700, Gorai.008G021500, Gorai.007G226300, Gorai.N024600, Gorai.001G181000, Gorai.005G077400, Gorai.002G016800,
Gorai.007G101300, Gorai.002G150900, Gorai.006G157700, Gorai.010G100100, Gorai.007G131100, Gorai.007G351400, Gorai.013G135500, Gorai.010G164600, Gorai.N008200, Gorai.010G238900, Gorai.005G068400, Gorai.011G287200, Gorai.009G225400, Gorai.007G073500, Gorai.008G273700, Gorai.013G010800, Gorai.009G179700, Gorai.005G228500, Gorai.007G057600, Gorai.005G188600, Gorai.006G116700, Gorai.013G022100, Gorai.002G235000, Gorai.001G124000, Gorai.005G175100,
Gorai.009G160500, Gorai.006G066000, Gorai.007G282400, Gorai.001G074200, Gorai.001G208800, Gorai.008G264700, Gorai.007G261800, Gorai.002G073200, Gorai.007G332000, Gorai.001G272400, Gorai.013G085600, Gorai.005G114500, Gorai.006G246600, Gorai.004G287800, Gorai.004G048200, Gorai.001G080400, Gorai.002G144500, Gorai.006G093500, Gorai.007G359500, Gorai.003G155300, Gorai.004G159700, Gorai.008G191500, Gorai.004G043500, Gorai.002G118700, Gorai.009G270800,
Gorai.007G376100, Gorai.006G229300, Gorai.013G237900, Gorai.010G247600, Gorai.003G172300, Gorai.005G124100, Gorai.009G218800, Gorai.004G130600, Gorai.004G079400, Gorai.010G043200, Gorai.008G134400, Gorai.008G162300, Gorai.007G360100, Gorai.001G179800, Gorai.006G002900, Gorai.011G018000, Gorai.009G111800, Gorai.008G259300, Gorai.012G079700, Gorai.009G294000, Gorai.010G209700, Gorai.010G019400, Gorai.009G036200, Gorai.010G057900, Gorai.009G199800,
Gorai.008G200000, Gorai.004G196200, Gorai.009G003500, Gorai.009G406200, Gorai.008G024400, Gorai.002G100700, Gorai.001G033900, Gorai.010G005700, Gorai.009G105600, Gorai.004G227600, Gorai.007G104100, Gorai.005G159200, Gorai.002G024700, Gorai.005G239700, Gorai.010G016300, Gorai.009G215900, Gorai.012G060800, Gorai.001G275900, Gorai.009G424300, Gorai.007G143700, Gorai.008G111000, Gorai.003G185800, Gorai.009G427200, Gorai.006G107800, Gorai.009G253300,
Gorai.004G154600, Gorai.005G129600, Gorai.010G038600, Gorai.010G141200, Gorai.002G152000, Gorai.012G043800, Gorai.004G138600, Gorai.002G188100, Gorai.012G177100, Gorai.008G003400, Gorai.001G248300, Gorai.009G023700, Gorai.007G375000, Gorai.012G059300, Gorai.011G053900, Gorai.004G053500, Gorai.006G016300, Gorai.007G170000, Gorai.012G176700, Gorai.008G138800, Gorai.011G019200, Gorai.006G015400, Gorai.012G113100, Gorai.012G151200, Gorai.007G322200,
Gorai.001G041500, Gorai.009G411800, Gorai.002G146500, Gorai.002G040300, Gorai.012G158500, Gorai.007G358900, Gorai.001G195300, Gorai.008G207600, Gorai.007G174100, Gorai.009G385000, Gorai.010G145400, Gorai.009G379200, Gorai.011G206900, Gorai.007G358800, Gorai.007G015300, Gorai.008G102000, Gorai.005G014000, Gorai.001G130000, Gorai.010G214500, Gorai.006G103300, Gorai.007G278700, Gorai.013G008400, Gorai.002G227300, Gorai.007G225400, Gorai.011G103600,
Gorai.012G025700, Gorai.012G152700, Gorai.007G300300, Gorai.011G038000, Gorai.009G132600, Gorai.008G021900, Gorai.006G191600, Gorai.013G135300, Gorai.007G171900, Gorai.011G291900, Gorai.010G218600, Gorai.010G029300, Gorai.004G197800, Gorai.005G037000, Gorai.006G064300, Gorai.005G086800, Gorai.008G133100, Gorai.013G225200, Gorai.010G216600, Gorai.011G076200, Gorai.009G406900, Gorai.005G224600, Gorai.009G037000, Gorai.001G005000, Gorai.001G033200,
Gorai.008G139500, Gorai.011G185000, Gorai.001G249400, Gorai.010G005500, Gorai.012G044600, Gorai.010G045100, Gorai.013G216300, Gorai.009G096300, Gorai.003G173000, Gorai.012G133800, Gorai.011G019600, Gorai.002G005000, Gorai.013G104800, Gorai.002G054300, Gorai.001G061400, Gorai.007G158900, Gorai.007G154900, Gorai.009G104600, Gorai.008G077100, Gorai.001G216100, Gorai.007G163000, Gorai.001G165800, Gorai.003G182500, Gorai.009G243100, Gorai.008G225300,
Gorai.013G042800, Gorai.012G140700, Gorai.007G345800, Gorai.013G088500, Gorai.009G430300, Gorai.010G252200, Gorai.013G002700, Gorai.007G161600, Gorai.005G202400, Gorai.009G056900, Gorai.008G079800, Gorai.012G000300, Gorai.005G012700, Gorai.012G101900, Gorai.012G029300, Gorai.004G016400, Gorai.008G032300, Gorai.001G104600, Gorai.005G171900, Gorai.004G280600, Gorai.006G086400, Gorai.004G027200, Gorai.010G186400, Gorai.001G225500, Gorai.009G095900,
Gorai.008G007000, Gorai.006G173900, Gorai.013G136100, Gorai.007G266500, Gorai.002G204100, Gorai.001G016300, Gorai.009G189500, Gorai.007G154600, Gorai.013G116900, Gorai.006G121400, Gorai.007G359000, Gorai.005G188500, Gorai.012G004100, Gorai.011G288300, Gorai.005G010300, Gorai.001G061600, Gorai.002G181000, Gorai.011G021200, Gorai.009G172000, Gorai.009G255400, Gorai.005G073100, Gorai.009G321700, Gorai.011G126600, Gorai.005G185000, Gorai.004G152100,
Gorai.004G242700, Gorai.004G177800, Gorai.008G143500, Gorai.004G121200, Gorai.005G245600, Gorai.006G173800, Gorai.008G240700, Gorai.004G057200, Gorai.002G187900, Gorai.009G114500, Gorai.009G162200, Gorai.003G024600, Gorai.004G264200, Gorai.007G321800, Gorai.004G131700, Gorai.010G235000, Gorai.007G329900, Gorai.010G066900, Gorai.006G176100, Gorai.012G169400, Gorai.008G213800, Gorai.004G154200, Gorai.003G012400, Gorai.013G122600, Gorai.011G205800,
Gorai.009G020800, Gorai.007G286000, Gorai.009G222600, Gorai.009G020000, Gorai.010G048300, Gorai.004G251700, Gorai.008G141400, Gorai.004G272900, Gorai.002G214400, Gorai.004G065300, Gorai.009G152800, Gorai.002G214100, Gorai.012G077700, Gorai.006G000700, Gorai.009G085800, Gorai.010G162000, Gorai.011G170200, Gorai.001G116300, Gorai.007G050600, Gorai.007G068500, Gorai.007G157900, Gorai.008G176500, Gorai.001G155400, Gorai.010G155300, Gorai.008G236800,
Gorai.007G027000, Gorai.002G060500, Gorai.005G225700, Gorai.010G019800, Gorai.008G271400, Gorai.013G124200, Gorai.009G159700, Gorai.010G162100, Gorai.012G061300, Gorai.008G161300, Gorai.011G120700, Gorai.004G212300, Gorai.002G120600, Gorai.009G227200, Gorai.006G069400, Gorai.006G140600, Gorai.009G260400, Gorai.013G188600, Gorai.009G281200, Gorai.003G017300, Gorai.009G319000, Gorai.004G250100, Gorai.006G169200, Gorai.010G001800, Gorai.005G202000,
Gorai.009G171000, Gorai.013G151200, Gorai.006G001700, Gorai.002G013400, Gorai.013G264900, Gorai.013G013000, Gorai.004G257300, Gorai.012G124500, Gorai.010G123000, Gorai.009G245100, Gorai.009G386400, Gorai.009G068300, Gorai.004G100700, Gorai.005G074200, Gorai.003G134200, Gorai.002G137000, Gorai.001G018300, Gorai.005G093100, Gorai.011G142600, Gorai.004G289000, Gorai.010G166400, Gorai.011G030800, Gorai.004G070100, Gorai.011G063000, Gorai.009G029300,
Gorai.009G017100, Gorai.013G021000, Gorai.005G245100, Gorai.007G007600, Gorai.006G034100, Gorai.002G254100, Gorai.009G144800, Gorai.004G137600, Gorai.005G005500, Gorai.001G197100, Gorai.008G247800, Gorai.013G147200, Gorai.009G444900, Gorai.011G228400, Gorai.005G198800, Gorai.006G021500, Gorai.007G117400, Gorai.009G239500, Gorai.013G093700, Gorai.009G426800, Gorai.007G281900, Gorai.007G021400, Gorai.004G267100, Gorai.005G074100, Gorai.008G057800,
Gorai.002G126800, Gorai.004G133700, Gorai.010G112600, Gorai.001G182400, Gorai.011G255700, Gorai.001G252700, Gorai.013G219700, Gorai.004G225400, Gorai.013G083900, Gorai.001G184900, Gorai.010G165500, Gorai.001G222400, Gorai.004G158000, Gorai.008G242000, Gorai.004G080200, Gorai.003G051700, Gorai.008G114200, Gorai.004G009900, Gorai.002G226300, Gorai.009G222500, Gorai.008G261200, Gorai.009G029400, Gorai.011G234900, Gorai.009G067200, Gorai.009G191100,
Gorai.007G361600, Gorai.001G171100, Gorai.002G207000, Gorai.009G044700, Gorai.003G130900, Gorai.013G089900, Gorai.001G184600, Gorai.006G213600, Gorai.008G140400, Gorai.003G168300, Gorai.003G124900, Gorai.010G001200, Gorai.011G107400, Gorai.011G016700, Gorai.008G124900, Gorai.003G161700, Gorai.003G153600, Gorai.012G170700, Gorai.005G227900, Gorai.004G181900, Gorai.001G110600, Gorai.008G184000, Gorai.008G193100, Gorai.009G144500, Gorai.005G185200,
Gorai.005G203900, Gorai.002G021000, Gorai.010G164400, Gorai.011G071400, Gorai.003G046500, Gorai.007G146100, Gorai.001G213100, Gorai.002G061900, Gorai.008G219500, Gorai.009G367200, Gorai.005G061000, Gorai.011G163600, Gorai.007G039200, Gorai.003G119300, Gorai.008G216700, Gorai.008G221800, Gorai.004G145600, Gorai.011G233300, Gorai.002G249800, Gorai.011G004300, Gorai.010G211100, Gorai.005G215300, Gorai.001G136800, Gorai.009G300800, Gorai.001G276700,
Gorai.001G276600, Gorai.009G104800, Gorai.009G290900, Gorai.002G207500, Gorai.006G068400, Gorai.012G121500, Gorai.009G020900, Gorai.006G114800, Gorai.013G047900, Gorai.006G205200, Gorai.006G225100, Gorai.005G086100, Gorai.001G086200, Gorai.002G065300, Gorai.011G104200, Gorai.003G035300, Gorai.009G351100, Gorai.006G255600, Gorai.002G154500, Gorai.007G223100, Gorai.011G025100, Gorai.002G023800, Gorai.010G017100, Gorai.008G103200, Gorai.009G397000,
Gorai.002G240000, Gorai.001G173500, Gorai.013G021100, Gorai.011G196200, Gorai.010G161900, Gorai.009G149300, Gorai.009G230000, Gorai.011G246800, Gorai.011G019800, Gorai.010G062000, Gorai.007G247900, Gorai.010G169800, Gorai.008G074000, Gorai.011G093500, Gorai.003G131400, Gorai.005G192000, Gorai.004G159900, Gorai.010G134500, Gorai.004G095600, Gorai.010G008100, Gorai.010G054000, Gorai.002G193600, Gorai.004G035800, Gorai.001G149600, Gorai.010G176500,
Gorai.005G086700, Gorai.009G426400, Gorai.010G195800, Gorai.010G090100, Gorai.001G188700, Gorai.006G223700, Gorai.012G072200, Gorai.004G203200, Gorai.008G124200, Gorai.008G146800, Gorai.002G215100, Gorai.005G068500, Gorai.005G144500, Gorai.011G051600, Gorai.005G053000, Gorai.011G116900, Gorai.009G131900, Gorai.009G050600, Gorai.009G294800, Gorai.005G122000, Gorai.013G267000, Gorai.009G186100, Gorai.008G241900, Gorai.004G122300, Gorai.009G058400,
Gorai.005G118900, Gorai.009G194600, Gorai.002G223700, Gorai.009G212600, Gorai.006G116300, Gorai.005G013700, Gorai.007G164200, Gorai.004G263600, Gorai.009G279500, Gorai.004G191500, Gorai.007G370300, Gorai.001G190400, Gorai.008G026400, Gorai.001G156700, Gorai.009G281800, Gorai.007G366300, Gorai.011G253100, Gorai.012G131100, Gorai.004G160000, Gorai.004G123600, Gorai.001G218600, Gorai.002G152200, Gorai.001G258800, Gorai.007G362500, Gorai.001G167800,
Gorai.007G152500, Gorai.001G050400, Gorai.004G004500, Gorai.008G283200, Gorai.010G210500, Gorai.009G118400, Gorai.006G071300, Gorai.009G327200, Gorai.010G142200, Gorai.007G312800, Gorai.008G122800, Gorai.001G126400, Gorai.010G134900, Gorai.010G073000, Gorai.007G119900, Gorai.002G187100, Gorai.009G276000, Gorai.010G092800, Gorai.011G073100, Gorai.006G218900, Gorai.007G300000, Gorai.007G175400, Gorai.004G285900, Gorai.005G238900, Gorai.012G176200,
Gorai.011G115300, Gorai.001G101500, Gorai.007G103300, Gorai.008G112600, Gorai.008G108900, Gorai.008G226700, Gorai.003G171800, Gorai.011G029600, Gorai.003G107900, Gorai.003G184600, Gorai.002G123300, Gorai.011G272400, Gorai.001G079200, Gorai.007G376200, Gorai.011G176300, Gorai.009G177500, Gorai.002G204400, Gorai.008G159200, Gorai.011G295700, Gorai.010G163400, Gorai.005G000600, Gorai.010G192400, Gorai.011G269300, Gorai.007G373400, Gorai.001G066300,
Gorai.004G027400, Gorai.006G139400, Gorai.013G000700, Gorai.005G064200, Gorai.008G260200, Gorai.009G080700, Gorai.003G057100, Gorai.009G087900, Gorai.011G230400, Gorai.008G141900, Gorai.006G119400, Gorai.009G245200, Gorai.008G287200, Gorai.012G138500, Gorai.001G167200, Gorai.013G006900, Gorai.009G046700, Gorai.008G035700, Gorai.006G267200, Gorai.007G103400, Gorai.001G143000, Gorai.012G065100, Gorai.010G167000, Gorai.008G232300, Gorai.012G160500,
Gorai.012G081200, Gorai.011G225000, Gorai.011G005100, Gorai.011G154600, Gorai.007G112300, Gorai.010G166500, Gorai.012G066100, Gorai.008G295600, Gorai.008G024800, Gorai.005G261900, Gorai.008G246800, Gorai.008G009000, Gorai.001G104800, Gorai.007G326200, Gorai.008G069400, Gorai.013G182100, Gorai.006G198200, Gorai.013G211800, Gorai.009G421400, Gorai.007G033100, Gorai.007G049000, Gorai.011G276000, Gorai.004G046200, Gorai.011G007900, Gorai.010G036900,
Gorai.005G131000, Gorai.013G021800, Gorai.005G223300, Gorai.012G185900, Gorai.006G188900, Gorai.005G070600, Gorai.009G400900, Gorai.004G007400, Gorai.008G019900, Gorai.006G019700, Gorai.013G193000, Gorai.006G126200, Gorai.007G256800, Gorai.011G101600, Gorai.009G344700, Gorai.008G018800, Gorai.011G033400, Gorai.001G224700, Gorai.009G452500, Gorai.007G101400, Gorai.007G058600, Gorai.008G266000, Gorai.003G072400, Gorai.007G204600, Gorai.004G241300,
Gorai.004G067900, Gorai.009G284000, Gorai.009G323000, Gorai.012G060900, Gorai.009G182000, Gorai.004G171200, Gorai.009G183500, Gorai.005G075900, Gorai.002G095000, Gorai.008G175400, Gorai.004G232000, Gorai.003G172500, Gorai.001G165200, Gorai.004G207900, Gorai.002G255000, Gorai.013G023400, Gorai.001G150800, Gorai.004G263300, Gorai.004G210000, Gorai.013G051100, Gorai.004G041700, Gorai.004G173300, Gorai.013G033200, Gorai.003G033000, Gorai.003G091400,
Gorai.010G216500, Gorai.007G358200, Gorai.009G160300, Gorai.011G082900, Gorai.011G174100, Gorai.005G006100, Gorai.008G062500, Gorai.013G017000, Gorai.009G022900, Gorai.007G124000, Gorai.004G045300, Gorai.011G181200, Gorai.004G145500, Gorai.001G266900, Gorai.006G143400, Gorai.005G216200, Gorai.008G153500, Gorai.007G338100, Gorai.007G252100, Gorai.011G192500, Gorai.002G239600, Gorai.012G019000, Gorai.009G186700, Gorai.013G128400, Gorai.008G239000,
Gorai.003G169900, Gorai.012G098400, Gorai.007G166300, Gorai.012G126000, Gorai.006G044000, Gorai.001G271500, Gorai.013G002600, Gorai.005G005000, Gorai.013G082800, Gorai.011G160700, Gorai.004G188200, Gorai.004G092200, Gorai.006G266400, Gorai.005G045200, Gorai.008G153600, Gorai.010G161500, Gorai.007G314300, Gorai.002G249000, Gorai.013G019300, Gorai.004G085000, Gorai.008G030400, Gorai.012G187700, Gorai.009G280100, Gorai.009G196000, Gorai.005G086400,
Gorai.N008300, Gorai.007G366100, Gorai.008G103300, Gorai.002G036600, Gorai.012G025900, Gorai.002G233600, Gorai.011G161400, Gorai.005G012600, Gorai.007G090500, Gorai.006G164700, Gorai.004G280200, Gorai.002G223800, Gorai.001G152700, Gorai.013G164700, Gorai.007G311500, Gorai.011G039400, Gorai.005G074500, Gorai.001G128600, Gorai.013G072500, Gorai.003G085500, Gorai.003G065400, Gorai.005G268300, Gorai.001G060100, Gorai.N006400, Gorai.N021700,
Gorai.002G155200, Gorai.006G061900, Gorai.008G281300, Gorai.009G306600, Gorai.009G039400, Gorai.011G270700, Gorai.013G029300, Gorai.009G210200, Gorai.011G249800, Gorai.013G090600, Gorai.012G185100, Gorai.009G401200, Gorai.002G256500, Gorai.008G068100, Gorai.012G113500, Gorai.008G138000, Gorai.012G161600, Gorai.013G012900, Gorai.008G243900, Gorai.007G216400, Gorai.007G092900, Gorai.005G034900, Gorai.008G057700, Gorai.001G229400, Gorai.008G136400,
Gorai.004G056300, Gorai.010G093300, Gorai.004G190500, Gorai.007G033000, Gorai.011G054200, Gorai.011G091700, Gorai.010G014800, Gorai.002G144100, Gorai.008G058100, Gorai.012G162000, Gorai.004G007900, Gorai.002G256700, Gorai.006G125000, Gorai.010G174600, Gorai.005G173900, Gorai.001G230900, Gorai.004G106700, Gorai.013G135400, Gorai.002G127800, Gorai.005G184600, Gorai.011G296100, Gorai.009G266200, Gorai.009G430800, Gorai.004G094200, Gorai.007G359200,
Gorai.001G231000, Gorai.004G280300, Gorai.010G121700, Gorai.013G136500, Gorai.009G162500, Gorai.013G024700, Gorai.006G182200, Gorai.005G228000, Gorai.008G162900, Gorai.005G227300, Gorai.007G267400, Gorai.005G085300, Gorai.009G311300, Gorai.008G091100, Gorai.010G219500, Gorai.003G172900, Gorai.002G238800, Gorai.009G021800, Gorai.007G300500, Gorai.007G039600, Gorai.011G088900, Gorai.001G226700, Gorai.011G136800, Gorai.003G004300, Gorai.006G161100,
Gorai.009G095800, Gorai.010G063700, Gorai.013G103400, Gorai.011G164800, Gorai.008G222800, Gorai.005G111800, Gorai.007G041100, Gorai.006G154900, Gorai.001G256300, Gorai.001G094500, Gorai.003G169500, Gorai.008G169000, Gorai.013G268300, Gorai.011G081100, Gorai.011G283300, Gorai.008G070000, Gorai.003G102000, Gorai.002G071600, Gorai.001G007900, Gorai.005G249100, Gorai.001G128000, Gorai.004G275300, Gorai.002G031700, Gorai.012G020200, Gorai.001G116900,
Gorai.002G262700, Gorai.013G047100, Gorai.009G117400, Gorai.007G132000, Gorai.008G191400, Gorai.011G244300, Gorai.013G032900, Gorai.009G010200, Gorai.004G160700, Gorai.009G045200, Gorai.005G218100, Gorai.007G088400, Gorai.004G029800, Gorai.009G222700, Gorai.012G166100, Gorai.001G101600, Gorai.010G031000, Gorai.005G030900, Gorai.007G107400, Gorai.001G183800, Gorai.001G051900, Gorai.005G016900, Gorai.002G203800, Gorai.005G207500, Gorai.003G041500,
Gorai.009G026000, Gorai.002G267900, Gorai.009G374500, Gorai.006G221200, Gorai.009G249700, Gorai.009G450700, Gorai.009G157500, Gorai.009G293700, Gorai.004G159400, Gorai.013G179700, Gorai.004G246900, Gorai.011G050100, Gorai.007G083600, Gorai.001G236400, Gorai.005G071300, Gorai.005G191400, Gorai.003G025700, Gorai.011G011800, Gorai.009G045800, Gorai.002G222700, Gorai.006G003300, Gorai.005G237600, Gorai.009G203200, Gorai.010G012900, Gorai.N012200,
Gorai.005G227800, Gorai.001G234100, Gorai.006G020400, Gorai.004G218700, Gorai.008G250300, Gorai.009G454600, Gorai.002G086600, Gorai.010G234700, Gorai.006G169800, Gorai.010G139700, Gorai.003G014600, Gorai.013G243600, Gorai.006G085400, Gorai.012G104900, Gorai.008G195300, Gorai.009G001900, Gorai.009G367900, Gorai.002G133400, Gorai.009G155400, Gorai.013G086500, Gorai.010G137200, Gorai.013G242300, Gorai.004G104500, Gorai.009G081900, Gorai.010G192300,
Gorai.001G131600, Gorai.008G266400, Gorai.001G107000, Gorai.003G005200, Gorai.006G167500, Gorai.008G118200, Gorai.008G291700, Gorai.013G019700, Gorai.012G176900, Gorai.007G004100, Gorai.011G257500, Gorai.005G005100, Gorai.011G060500, Gorai.007G233400, Gorai.002G250900, Gorai.001G080500, Gorai.010G202000, Gorai.008G015000, Gorai.010G063200, Gorai.012G046000, Gorai.008G030800, Gorai.003G034100, Gorai.010G094200, Gorai.009G195600, Gorai.002G016900,
Gorai.001G130100, Gorai.002G247900, Gorai.010G213100, Gorai.009G353700, Gorai.012G011500, Gorai.013G265400, Gorai.013G255400, Gorai.005G010800, Gorai.010G150000, Gorai.007G358400, Gorai.003G015000, Gorai.003G110300, Gorai.007G201800, Gorai.006G185100, Gorai.012G096800, Gorai.010G162300, Gorai.006G050800, Gorai.004G083300, Gorai.012G109800, Gorai.012G025800, Gorai.004G184400, Gorai.010G139800, Gorai.009G407400, Gorai.005G060700, Gorai.012G072300,
Gorai.008G152500, Gorai.010G252600, Gorai.007G345400, Gorai.006G167000, Gorai.002G230400, Gorai.004G194300, Gorai.007G236200, Gorai.011G012800, Gorai.010G228000, Gorai.011G007500, Gorai.007G259900, Gorai.001G177800, Gorai.008G292900, Gorai.007G106200, Gorai.002G204700, Gorai.008G250800, Gorai.007G358300, Gorai.007G213600, Gorai.009G255100, Gorai.006G224800, Gorai.013G032600, Gorai.003G163100, Gorai.003G159300, Gorai.009G254600, Gorai.007G232700,
Gorai.005G207900, Gorai.010G232300, Gorai.013G248700, Gorai.006G172800, Gorai.013G264200, Gorai.011G245200, Gorai.002G080600, Gorai.002G025900, Gorai.011G210800, Gorai.004G046000, Gorai.003G026100, Gorai.010G161800, Gorai.011G247000, Gorai.011G162500, Gorai.009G128400, Gorai.001G227800, Gorai.003G027900, Gorai.004G009200, Gorai.009G407200, Gorai.001G203500, Gorai.009G136700, Gorai.012G095400, Gorai.012G182200, Gorai.003G064800, Gorai.007G116800,
Gorai.007G282800, Gorai.005G034500, Gorai.009G001600, Gorai.001G138600, Gorai.006G113200, Gorai.001G034500, Gorai.010G032700, Gorai.001G261900, Gorai.009G117100, Gorai.008G265200, Gorai.008G110400, Gorai.002G213400, Gorai.011G036000, Gorai.007G136400, Gorai.005G246800, Gorai.008G275200, Gorai.009G302900, Gorai.004G188400, Gorai.007G175900, Gorai.003G154400, Gorai.002G217700, Gorai.004G239300, Gorai.012G165400, Gorai.006G203300, Gorai.013G194900,
Gorai.011G114900, Gorai.004G284200, Gorai.009G207900, Gorai.011G212200, Gorai.001G145000, Gorai.009G181600, Gorai.009G169100, Gorai.008G139700, Gorai.002G055000, Gorai.013G010700, Gorai.010G045000, Gorai.011G010800, Gorai.011G178000, Gorai.013G068300, Gorai.001G095900, Gorai.002G257700, Gorai.008G050300, Gorai.013G104300, Gorai.009G226300, Gorai.007G177400, Gorai.011G070300, Gorai.013G226200, Gorai.011G216400, Gorai.006G088000, Gorai.013G176100,
Gorai.007G241400, Gorai.002G171600, Gorai.002G149400, Gorai.011G169800, Gorai.004G186800, Gorai.010G211400, Gorai.006G240700, Gorai.007G121600, Gorai.005G244700, Gorai.009G359800, Gorai.004G283900, Gorai.007G040200, Gorai.002G180900, Gorai.012G004400, Gorai.012G041800, Gorai.013G211200, Gorai.009G351200, Gorai.005G023000, Gorai.004G165300, Gorai.012G133000, Gorai.007G278300, Gorai.004G242900, Gorai.007G072000, Gorai.011G013400, Gorai.011G009000,
Gorai.003G031400, Gorai.001G011000, Gorai.011G176000, Gorai.003G077100, Gorai.002G203200, Gorai.001G008200, Gorai.004G015700, Gorai.008G261100, Gorai.009G190400, Gorai.001G014100, Gorai.004G113400, Gorai.007G030300, Gorai.007G318300, Gorai.008G023000, Gorai.010G234800, Gorai.006G234400, Gorai.001G171000, Gorai.005G000800, Gorai.005G174100, Gorai.009G270500, Gorai.006G269100, Gorai.011G184100, Gorai.009G210000, Gorai.004G088400, Gorai.009G297000,
Gorai.004G098300, Gorai.012G122500, Gorai.006G201000, Gorai.012G021800, Gorai.004G107500, Gorai.011G113700, Gorai.004G265700, Gorai.007G132700, Gorai.011G026900, Gorai.001G144200, Gorai.003G167700, Gorai.013G135900, Gorai.004G255600, Gorai.005G047600, Gorai.010G210800, Gorai.013G044600, Gorai.008G205100, Gorai.011G153300, Gorai.009G417100, Gorai.003G133300, Gorai.004G231500, Gorai.006G175400, Gorai.009G209100, Gorai.008G232100, Gorai.007G193600,
Gorai.004G062700, Gorai.006G254000, Gorai.003G045400, Gorai.004G080500, Gorai.009G227600, Gorai.004G285500, Gorai.008G122400, Gorai.008G228900, Gorai.007G378000, Gorai.013G252800, Gorai.001G165900, Gorai.006G148200, Gorai.002G176600, Gorai.009G228200, Gorai.011G070700, Gorai.011G025300, Gorai.009G134600, Gorai.007G311000, Gorai.005G203200, Gorai.007G201100, Gorai.003G058000, Gorai.013G037700, Gorai.010G151100, Gorai.002G015500, Gorai.009G268100,
Gorai.006G112400, Gorai.002G009200, Gorai.004G243000, Gorai.009G029100, Gorai.008G150700, Gorai.006G044700, Gorai.012G132500, Gorai.007G106300, Gorai.001G018600, Gorai.002G123100, Gorai.001G234400, Gorai.006G039700, Gorai.012G056800, Gorai.012G166300, Gorai.007G203300, Gorai.001G080700, Gorai.001G265100, Gorai.003G136300, Gorai.009G341300, Gorai.010G122500, Gorai.005G191600, Gorai.006G100300, Gorai.002G139900, Gorai.008G286700, Gorai.008G195200,
Gorai.011G010600, Gorai.001G266600, Gorai.010G102000, Gorai.004G276100, Gorai.011G240500, Gorai.010G183000, Gorai.005G159300, Gorai.009G068400, Gorai.009G051300, Gorai.010G113900, Gorai.008G246500, Gorai.009G121100, Gorai.004G142000, Gorai.011G112100, Gorai.008G224300, Gorai.004G177100, Gorai.010G165700, Gorai.009G193100, Gorai.007G355100, Gorai.009G330400, Gorai.008G082000, Gorai.008G207800, Gorai.004G062300, Gorai.004G024600, Gorai.009G100100,
Gorai.001G177000, Gorai.002G073100, Gorai.008G107800, Gorai.004G225800, Gorai.010G121500, Gorai.009G072500, Gorai.007G240600, Gorai.010G208400
